Organism: Terrisporobacter othiniensis. Proteins placed by automatic annotation (unreviewed entries).

Member: aldose 1-epimerase (EC 5.1.3.3). Genes: QX51_01510 (A0A0B3W0X4)
  alpha-D-glucose = beta-D-glucose [RHEA:10264]

Pathway: hexose metabolism (carbohydrate metabolism) in Terrisporobacter othiniensis.
